# Cytoskeleton organisation > microtubular network > microtubule Tubulin heterodimer formation > gamma-Tubulin Ring Complex (gamma-TuRC) > component GCP5

Organism: Miscanthus sinensis
Source: MapMan bin assignment (PLAZA 5.0)

Genes assigned to this bin (2):
- Misin04G349300
- Misin04G351700

Identifier: 20.1.2.1.5
Parent bin: Cytoskeleton organisation > microtubular network > microtubule Tubulin heterodimer formation > gamma-Tubulin Ring Complex (gamma-TuRC)
